Organism: Litorilituus lipolyticus. Proteins placed by automatic annotation (unreviewed entries).

Sub-pathway: N(2)-acetyl-L-ornithine from L-glutamate
Step 1 of 4: amino-acid N-acetyltransferase (EC 2.3.1.1). Genes: argA (EPA86_10355, A0A502L4F9)
  L-glutamate + acetyl-CoA = N-acetyl-L-glutamate + CoA + H(+) [RHEA:24292]
Step 2 of 4: acetylglutamate kinase (EC 2.7.2.8). Genes: argB (EPA86_10375, A0A502KYY2)
  N-acetyl-L-glutamate + ATP = N-acetyl-L-glutamyl 5-phosphate + ADP [RHEA:14629]
Step 3 of 4: N-acetyl-gamma-glutamyl-phosphate reductase (EC 1.2.1.38). Genes: argC (EPA86_10380, A0A502L4L6), argC (EPA86_03605, A0A502LBZ4)
  N-acetyl-L-glutamate 5-semialdehyde + phosphate + NADP(+) = N-acetyl-L-glutamyl 5-phosphate + NADPH + H(+) [RHEA:21588]
Step 4 of 4: acetylornithine transaminase (EC 2.6.1.11). Genes: argD (EPA86_03585, A0A502L6N7)
  N(2)-acetyl-L-ornithine + 2-oxoglutarate = N-acetyl-L-glutamate 5-semialdehyde + L-glutamate [RHEA:18049]

Sub-pathway: carbamoyl phosphate from bicarbonate
Step 1 of 1: carbamoyl-phosphate synthase (glutamine-hydrolyzing) (EC 6.3.5.5). Genes: carA (EPA86_11065, A0A502KXD4)
  hydrogencarbonate + L-glutamine + 2 ATP + H2O = carbamoyl phosphate + L-glutamate + 2 ADP + phosphate + 2 H(+) [RHEA:18633]
  L-glutamine + H2O = L-glutamate + NH4(+) [RHEA:15889]
Step 1 of 1: carbamoyl-phosphate synthase (glutamine-hydrolyzing) (EC 6.3.5.5); carbamoyl-phosphate synthase (ammonia) (EC 6.3.4.16). Genes: carB (EPA86_11060, A0A502KSC4)
  hydrogencarbonate + L-glutamine + 2 ATP + H2O = carbamoyl phosphate + L-glutamate + 2 ADP + phosphate + 2 H(+) [RHEA:18633]
  hydrogencarbonate + NH4(+) + 2 ATP = carbamoyl phosphate + 2 ADP + phosphate + 2 H(+) [RHEA:18029]

Sub-pathway: L-arginine from L-ornithine and carbamoyl phosphate
Step 2 of 3: argininosuccinate synthase (EC 6.3.4.5). Genes: argG (EPA86_10365, A0A502KXM2)
  L-citrulline + L-aspartate + ATP = 2-(N(omega)-L-arginino)succinate + AMP + diphosphate + H(+) [RHEA:10932]
Step 3 of 3: argininosuccinate lyase (EC 4.3.2.1); amino-acid N-acetyltransferase (EC 2.3.1.1). Genes: argH (EPA86_10360, A0A502KU74)
  2-(N(omega)-L-arginino)succinate = fumarate + L-arginine [RHEA:24020]
  L-glutamate + acetyl-CoA = N-acetyl-L-glutamate + CoA + H(+) [RHEA:24292]

Not placed at a step:
Other members. Genes: argR (EPA86_18140, A0A502KKY6), argR (EPA86_17735, A0A502KPH8)

Pathway: L-arginine biosynthesis (amino-acid biosynthesis) in Litorilituus lipolyticus.
